Carbohydrate metabolism > nucleotide sugar biosynthesis > GDP-L-fucose biosynthesis
Erigeron canadensis, MapMan bin assignment (PLAZA 5.0)

Identifier: 3.13.2
Parent bin: Carbohydrate metabolism > nucleotide sugar biosynthesis
Child terms with annotated genes: Carbohydrate metabolism > nucleotide sugar biosynthesis > GDP-L-fucose biosynthesis > de novo biosynthesis (3); Carbohydrate metabolism > nucleotide sugar biosynthesis > GDP-L-fucose biosynthesis > salvage biosynthesis (1)

Carbohydrate metabolism > nucleotide sugar biosynthesis > GDP-L-fucose biosynthesis > de novo biosynthesis (3):
- ECA232G0085
- ECA232G2169
- ECA233G5554

Carbohydrate metabolism > nucleotide sugar biosynthesis > GDP-L-fucose biosynthesis > salvage biosynthesis (1):
- ECA236G2333
